Dimethylallyl diphosphate biosynthesis in Desulfitobacterium hafniense DCB-2

Class: Isoprenoid biosynthesis. Proteins placed by automatic annotation (unreviewed entries).

Sub-pathway: dimethylallyl diphosphate from (2E)-4-hydroxy-3-methylbutenyl diphosphate
Step 1 of 1: 4-hydroxy-3-methylbut-2-enyl diphosphate reductase (EC 1.17.7.4). Genes: ispH (Dhaf_3385, B8G2Q3)
  isopentenyl diphosphate + 2 oxidized [2Fe-2S]-[ferredoxin] + H2O = (2E)-4-hydroxy-3-methylbut-2-enyl diphosphate + 2 reduced [2Fe-2S]-[ferredoxin] + 2 H(+) [RHEA:24488]
  dimethylallyl diphosphate + 2 oxidized [2Fe-2S]-[ferredoxin] + H2O = (2E)-4-hydroxy-3-methylbut-2-enyl diphosphate + 2 reduced [2Fe-2S]-[ferredoxin] + 2 H(+) [RHEA:24825]
